Organism: Gulosibacter molinativorax ON4, genome GCF_003010915.2 (Actinomycetota); 24 of 67 orthologous groups of one pathway present.

- DusA, tRNA-dihydrouridine synthase (COG0042; EC 1.3.1.91): GMOLON4_RS05260 (WP_265415408.1, 357 aa)
  (1) 5,6-dihydrouridine(20) in tRNA + NADP(+) = uridine(20) in tRNA + NADPH + H(+). (2) 5,6-dihydrouridine(20) in tRNA + NAD(+) = uridine(20) in tRNA + NADH + H(+)
- MiaA, tRNA A37 N6-isopentenylltransferase MiaA (COG0324; EC 2.5.1.75): GMOLON4_RS01640 (WP_035732845.1, 306 aa)
  adenosine(37) in tRNA + dimethylallyl diphosphate = N(6)-dimethylallyladenosine(37) in tRNA + diphosphate
- MiaB, tRNA A37 methylthiotransferase MiaB (COG0621; EC 2.8.4.3): GMOLON4_RS01635 (WP_026937008.1, 517 aa)
  N(6)-dimethylallyladenosine(37) in tRNA + (sulfur carrier)-SH + AH2 + 2 S-adenosyl-L-methionine = 2-methylsulfanyl-N(6)-dimethylallyladenosine(37) in tRNA + (sulfur carrier)-H + 5'-deoxyadenosine + L-methionine + A + S-adenosyl-L-homocysteine + 2 H(+)
- TsaB, tRNA A37 threonylcarbamoyladenosine modification protein TsaB (COG1214): GMOLON4_RS15370 (WP_026935901.1, 205 aa)
- TsaC, tRNA A37 threonylcarbamoyladenosine synthetase subunit TsaC/SUA5/YrdC (COG0009; EC 2.7.7.87): GMOLON4_RS05610 (WP_026935595.1, 225 aa)
  L-threonine + hydrogencarbonate + ATP = L-threonylcarbamoyladenylate + diphosphate + H2O
- TsaD, tRNA A37 threonylcarbamoyltransferase TsaD (COG0533; EC 2.3.1.234): GMOLON4_RS15375 (WP_084147306.1, 519 aa)
  L-threonylcarbamoyladenylate + adenosine(37) in tRNA = N(6)-L-threonylcarbamoyladenosine(37) in tRNA + AMP + H(+)
- TsaE, tRNA A37 threonylcarbamoyladenosine biosynthesis protein TsaE (COG0802): GMOLON4_RS15365 (WP_026935902.1, 168 aa)
- TrmB, tRNA G46 N7-methylase TrmB (COG0220; EC 2.1.1.33): GMOLON4_RS01560 (WP_035732842.1, 302 aa)
  guanosine(46) in tRNA + S-adenosyl-L-methionine = N(7)-methylguanosine(46) in tRNA + S-adenosyl-L-homocysteine
- TrmD, tRNA G37 N-methylase TrmD (COG0336; EC 2.1.1.228): GMOLON4_RS00030 (WP_026937297.1, 267 aa)
  guanosine(37) in tRNA + S-adenosyl-L-methionine = N(1)-methylguanosine(37) in tRNA + S-adenosyl-L-homocysteine + H(+)
- MnmA, tRNA U34 2-thiouridine synthase MnmA/TrmU, contains the PP-loop ATPase domain (COG0482; EC 2.8.1.13): GMOLON4_RS00225 (WP_084147552.1, 382 aa)
  S-sulfanyl-L-cysteinyl-[protein] + uridine(34) in tRNA + AH2 + ATP = 2-thiouridine(34) in tRNA + L-cysteinyl-[protein] + A + AMP + diphosphate + H(+)
- PcnB, tRNA nucleotidyltransferase/poly(A) polymerase (COG0617; EC 2.7.7.72): GMOLON4_RS12090 (WP_026937072.1, 481 aa)
  a tRNA precursor + 2 CTP + ATP = a tRNA with a 3' CCA end + 3 diphosphate
- Gcd14, tRNA A58 N-methylase Trm61 (COG2519; EC 2.1.1.220): GMOLON4_RS04110 (WP_084147287.1, 371 aa)
  adenosine(58) in tRNA + S-adenosyl-L-methionine = N(1)-methyladenosine(58) in tRNA + S-adenosyl-L-homocysteine + H(+)
- SpoU, tRNA G18 (ribose-2'-O)-methylase SpoU (COG0566; EC 2.1.1.34): GMOLON4_RS01720 (WP_026937022.1, 274 aa), GMOLON4_RS03930 (WP_051266675.1, 283 aa), GMOLON4_RS11475 (WP_026936836.1, 209 aa), GMOLON4_RS15760 (WP_026935838.1, 327 aa)
  guanosine(18) in tRNA + S-adenosyl-L-methionine = 2'-O-methylguanosine(18) in tRNA + S-adenosyl-L-homocysteine + H(+)
- TadA, tRNA(Arg) A34 adenosine deaminase TadA (COG0590; EC 3.5.4.33): GMOLON4_RS11040 (WP_026936911.1, 200 aa), GMOLON4_RS13310 (WP_026937518.1, 158 aa)
  adenosine(34) in tRNA + H2O + H(+) = inosine(34) in tRNA + NH4(+)
- RluF, tRNA(Tyr)-35 pseudouridylate synthase RluF (COG1187): GMOLON4_RS01920 (WP_084147730.1, 299 aa)
- TilS, tRNA(Ile)-lysidine synthase TilS/MesJ or tRNA-C32 2-thiocytidine synthase TtcA (COG0037; EC 6.3.4.19;EC 2.8.1.-): GMOLON4_RS10260 (WP_026936379.1, 337 aa)
  cytidine(34) in tRNA(Ile2) + L-lysine + ATP = lysidine(34) in tRNA(Ile2) + AMP + diphosphate + H(+)
- Trm4, tRNA-C34 or C48 C5-methylase Trm4/Trm9 (COG0144; EC:2.1.1.229;EC 2.1.1.-): GMOLON4_RS03580 (WP_035732531.1, 489 aa)
  5-(carboxymethyl)uridine(34) in tRNA + S-adenosyl-L-methionine = 5-(2-methoxy-2-oxoethyl)uridine(34) in tRNA + S-adenosyl-L-homocysteine
- TrmA, tRNA/tmRNA/rRNA uracil-C5-methylase, TrmA/RlmC/RlmD family (COG2265; EC 2.1.1.35;EC 2.1.1.189;EC 2.1.1.190): GMOLON4_RS14485 (WP_026937446.1, 424 aa)
  uridine(54) in tRNA + S-adenosyl-L-methionine = 5-methyluridine(54) in tRNA + S-adenosyl-L-homocysteine + H(+); uridine(747) in 23S rRNA + S-adenosyl-L-methionine = 5-methyluridine(747) in 23S rRNA + S-adenosyl-L-homocysteine + H(+); uridine(1939) in 23S rRNA + S-adenosyl-L-methionine = 5-methyluridine(1939) in 23S rRNA + S-adenosyl-L-homocysteine + H(+)
- Dcm, tRNA-C38 C5-methylase DNMT2/TRDMT1 (COG0270; EC 2.1.1.204): GMOLON4_RS02370 (WP_051267268.1, 365 aa), GMOLON4_RS02385 (WP_084147646.1, 607 aa), GMOLON4_RS07810 (WP_265576779.1, 452 aa), GMOLON4_RS07825 (WP_265576776.1, 82 aa), GMOLON4_RS10520 (WP_146137571.1, 68 aa)
  cytidine(38) in tRNA + S-adenosyl-L-methionine = 5-methylcytidine(38) in tRNA + S-adenosyl-L-homocysteine + H(+)
- CmoM, tRNA-U34 5-carboxymethoxyuridine methylase CmoM (COG2227; EC:2.1.1.-): GMOLON4_RS07435 (WP_051266392.1, 212 aa), GMOLON4_RS15390 (WP_026935897.1, 406 aa)
- TapT, tRNA-U47 aminocarboxypropyltransferase TapT (COG1187; EC:2.5.1.25): GMOLON4_RS01920 (WP_084147730.1, 299 aa)
  a uridine in tRNA + S-adenosyl-L-methionine = a 3-[(3S)-3-amino-3-carboxypropyl]uridine in tRNA + S-methyl-5'-thioadenosine + H(+)
- TrmR, tRNA 5-hydroxyU34 O-methylase TrmR/YrrM (COG4122; EC 2.1.1.-): GMOLON4_RS06495 (WP_026936157.1, 210 aa)
- TruA, tRNA-U38,U39,U40 pseudouridine synthase TruA (COG0101; EC 5.4.99.12): GMOLON4_RS15155 (WP_026935932.1, 295 aa)
  uridine(38/39/40) in tRNA = pseudouridine(38/39/40) in tRNA
- TruB, tRNA-U55 pseudouridine synthase TruB (COG0130; EC 5.4.99.25): GMOLON4_RS05450 (WP_084147257.1, 341 aa)
  uridine(55) in tRNA = pseudouridine(55) in tRNA
Not found in this genome: MiaE (COG4445), TcdA (COG1179), Bud32 (COG3642), Pcc1 (COG2892), Trm11 (COG1041), MnmC (COG4121), MnmE (COG0486), MnmG (COG0445), QueA (COG0809), QueC (COG0603), QueD (COG0720), QueE (COG0602), QueFC (COG0780), QueG (COG1600), CCA1 (COG1746), Cgi121 (COG1617), Pus10 (COG1258), SEN2 (COG1676), SelU (COG2603), Tan1 (COG1818), Tgt (COG0343), Thg1 (COG4021), TiaS (COG1571), TmcA (COG1444), TmcAL (COG1323), Trl1 (COG5324), Trm5 (COG2520), Trm7 (COG0293), TrmFO (COG1206), TrmJ (COG0565), CmoB (COG0500), TrmK (COG2384), TrmL (COG0219), TrmN6 (COG4123), TrmO (COG1720), TrmY (COG1901), Trm1 (COG1867), Trm10 (COG2419), Trm14 (COG0116), TruD (COG0585), Tyw1 (COG0731), Tyw3 (COG1590),  (COG2117)

Pathway or system: tRNA modification.
